A KEGG organism pathway
Organism: Collinsella aerofaciens (Prokaryotes > Bacteria > Actinomycetota > Collinsella)
Derived from the reference map by orthology, which does not show that the pathway is active here.

Reactions
Phosphatidate => CDP-diacylglycerol. CTP + Phosphatidate <=> Diphosphate + CDP-diacylglycerol (R01799, EC 2.7.7.41). Catalysed by phosphatidate cytidylyltransferase: CSV91_03430.
1,2-Diacyl-sn-glycerol => Phosphatidate. ATP + 1,2-Diacyl-sn-glycerol <=> ADP + Phosphatidate (R02240, EC 2.7.1.107). Catalysed by diacylglycerol kinase (ATP): CSV91_01370.
sn-Glycerol 3-phosphate <=> Glycerone phosphate. sn-Glycerol 3-phosphate + NAD+ <=> Glycerone phosphate + NADH + H+ (R00842, EC 1.1.1.94). Catalysed by glycerol-3-phosphate dehydrogenase (NAD(P)+): CSV91_03045.
1-Acyl-sn-glycerol 3-phosphate => Phosphatidate. Phosphatidate + CoA <=> 1-Acyl-sn-glycerol 3-phosphate + Acyl-CoA (R02241, EC 2.3.1.51). Catalysed by 1-acyl-sn-glycerol-3-phosphate acyltransferase: CSV91_03020.
sn-Glycerol 3-phosphate <=> Glycerone phosphate. sn-Glycerol 3-phosphate + NADP+ <=> Glycerone phosphate + NADPH + H+ (R00844, EC 1.1.1.94). Catalysed by glycerol-3-phosphate dehydrogenase (NAD(P)+): CSV91_03045.
sn-Glycerol 3-phosphate <=> Glycerone phosphate. sn-Glycerol 3-phosphate + FAD <=> Glycerone phosphate + FADH2 (R00848, EC 1.1.5.3). Catalysed by glycerol-3-phosphate dehydrogenase: CSV91_02020.
sn-Glycerol 3-phosphate => 1-Acyl-sn-glycerol 3-phosphate. Acyl phosphate + sn-Glycerol 3-phosphate <=> 1-Acyl-sn-glycerol 3-phosphate + Orthophosphate (R12241, EC 2.3.1.275). Catalysed by acyl phosphate:glycerol-3-phosphate acyltransferase: plsY (CSV91_03040).
CDP-diacylglycerol => Phosphatidylglycerophosphate. CDP-diacylglycerol + sn-Glycerol 3-phosphate <=> CMP + Phosphatidylglycerophosphate (R01801, EC 2.7.8.5). Catalysed by CDP-diacylglycerol---glycerol-3-phosphate 3-phosphatidyltransferase: pgsA (CSV91_03225).
CDP-diacylglycerol + Phosphatidylglycerol => Cardiolipin. Phosphatidylglycerol + CDP-diacylglycerol <=> Cardiolipin + CMP (R02030, EC 2.7.8.41). Catalysed by cardiolipin synthase (CMP-forming): CSV91_03110.

Name of this pathway: Glycerophospholipid metabolism - Collinsella aerofaciens
KEGG pathway caer00564
Class: Metabolism > Lipid metabolism
